KDO(2)-lipid A biosynthesis in Rhizobium leguminosarum bv. trifolii

Class: Glycolipid biosynthesis. Proteins placed by automatic annotation (unreviewed entries).

Other members. Genes: Q3S903
